One subsystem of EMBL GEMs Desulforhopalus singaporensis DSM 12130, a genome-scale metabolic model of Desulforhopalus singaporensis DSM 12130: 23 reactions and 32 genes.
The model file names no subsystems; reactions are grouped by the subsystem or pathway that their identifiers have in BiGG, VMH, KEGG or MetaCyc, so a group may be only a fragment of its pathway.

1. 3-deoxy-D-arabino-heptulosonate 7-phosphate synthetase, EC 2.5.1.54
   D-Erythrose 4-phosphate + H2O + Phosphoenolpyruvate => 2-Dehydro-3-deoxy-D-arabino-heptonate 7-phosphate + Phosphate  (cytosol)
   Genes: WP_092223408.1

2. 3-dehydroquinate synthase, EC 4.2.3.4
   2-Dehydro-3-deoxy-D-arabino-heptonate 7-phosphate => 3-Dehydroquinate + Phosphate  (cytosol)
   Genes: WP_092219560.1 or WP_092222477.1

3. 3-dehydroquinate dehydratase, irreversible, EC 4.2.1.10
   3-Dehydroquinate => 3-Dehydroshikimate + H2O  (cytosol)
   Genes: WP_092223872.1

4. Shikimate dehydrogenase, EC 1.1.1.282
   3-Dehydroshikimate + H+ + NADPH <=> NADP+ + Shikimate  (cytosol)
   Genes: WP_092220190.1

5. Shikimate kinase, EC 2.7.1.71
   ATP + Shikimate => ADP + H+ + Shikimate 5-phosphate  (cytosol)
   Genes: WP_092219560.1 or WP_092221612.1

6. 3-phosphoshikimate 1-carboxyvinyltransferase, EC 2.5.1.19
   Phosphoenolpyruvate + Shikimate 5-phosphate <=> 5-O-(1-Carboxyvinyl)-3-phosphoshikimate + Phosphate  (cytosol)
   Genes: WP_092221029.1

7. Chorismate synthase, EC 4.2.3.5
   5-O-(1-Carboxyvinyl)-3-phosphoshikimate => Chorismate + Phosphate  (cytosol)
   Genes: WP_092219227.1

8. Anthranilate synthase, EC 4.1.3.27
   Chorismate + L-Glutamine => Anthranilate + L-Glutamate + H+ + Pyruvate  (cytosol)
   Genes: WP_092219541.1 or (WP_092219541.1 and WP_092224982.1) or (WP_092224982.1 and WP_092224984.1)

9. Anthranilate phosphoribosyltransferase, EC 2.4.2.18
   Anthranilate + 5-Phospho-alpha-D-ribose 1-diphosphate => Diphosphate + N-(5-Phospho-D-ribosyl)anthranilate  (cytosol)
   Genes: WP_092218915.1 or WP_092219541.1 or WP_092224980.1

10. Phosphoribosylanthranilate isomerase (irreversible), EC 5.3.1.24
   N-(5-Phospho-D-ribosyl)anthranilate => 1-(2-Carboxyphenylamino)-1-deoxy-D-ribulose 5-phosphate  (cytosol)
   Genes: WP_092224976.1

11. Indole-3-glycerol-phosphate synthase, EC 4.1.1.48
   1-(2-Carboxyphenylamino)-1-deoxy-D-ribulose 5-phosphate + H+ => C'-(3-Indolyl)-glycerol 3-phosphate + CO2 + H2O  (cytosol)
   Genes: WP_092224978.1

12. Tryptophan synthase (indoleglycerol phosphate), EC 4.2.1.20
   C'-(3-Indolyl)-glycerol 3-phosphate + L-Serine => Glyceraldehyde 3-phosphate + H2O + L-Tryptophan  (cytosol)
   Genes: WP_092221347.1 or (WP_092221345.1 and WP_092221347.1) or (WP_092221345.1 and WP_092223411.1)

13. Tryptophanase (L-tryptophan), EC 4.1.99.1
   H2O + L-Tryptophan <=> Indole + Ammonium + Pyruvate  (cytosol)
   Genes: WP_092219810.1

14. Tryptophan synthase (indole), EC 4.2.1.20
   Indole + L-Serine => H2O + L-Tryptophan  (cytosol)
   Genes: WP_092221347.1 or WP_092223411.1

15. Tryptophan synthase (indoleglycerol phosphate), EC 4.2.1.20
   C'-(3-Indolyl)-glycerol 3-phosphate => Glyceraldehyde 3-phosphate + Indole  (cytosol)
   Genes: WP_092221345.1

16. Phenylalanine transaminase, EC 2.6.1.9
   2-Oxoglutarate + L-Phenylalanine <=> L-Glutamate + Phenylpyruvate  (cytosol)
   Genes: WP_092221482.1 or WP_092222360.1 or WP_092223169.1 or WP_092225851.1

17. Tyrosine transaminase, EC 2.6.1.1, 2.6.1.5, 2.6.1.57
   2-Oxoglutarate + L-Tyrosine <=> 3-(4-Hydroxyphenyl)pyruvate + L-Glutamate  (cytosol)
   Genes: WP_092221482.1 or WP_092222360.1 or WP_092223169.1 or WP_092225851.1

18. Indolepyruvate ferredoxin oxidoreductase (hydroxyphenylpyvurate)
   3-(4-Hydroxyphenyl)pyruvate + CoA + Ferredoxin (oxidized form 4:2) <=> CO2 + H+ + 4 Hydroxyphenylacetyl CoA C29H42N7O18P3S + Ferredoxin (reduced form 4:2)  (cytosol)
   Genes: (WP_092218664.1 and WP_092218922.1) or (WP_092219849.1 and WP_092219851.1 and WP_092219853.1 and WP_092219855.1)

19. Indolepyruvate ferredoxin oxidoreductase (phenylpyvurate)
   CoA + Phenylpyruvate + Ferredoxin (oxidized form 4:2) <=> CO2 + H+ + Phenylacetyl-CoA + Ferredoxin (reduced form 4:2)  (cytosol)
   Genes: (WP_092218664.1 and WP_092218922.1) or (WP_092219849.1 and WP_092219851.1 and WP_092219853.1 and WP_092219855.1)

20. Indolepyruvate ferredoxin oxidoreductase
   CoA + Indolepyruvate + Ferredoxin (oxidized form 4:2) <=> CO2 + H+ + Ferredoxin (reduced form 4:2) + S-2-(indol-3-yl)acetyl-CoA  (cytosol)
   Genes: (WP_092218664.1 and WP_092218922.1) or (WP_092219849.1 and WP_092219851.1 and WP_092219853.1 and WP_092219855.1)

21. Chorismate mutase, EC 5.4.99.5
   Chorismate => Prephenate  (cytosol)
   Genes: WP_092222387.1

22. Prephenate dehydrogenase, EC 1.3.1.12
   NAD+ + Prephenate => 3-(4-Hydroxyphenyl)pyruvate + CO2 + NADH  (cytosol)
   Genes: WP_092222310.1

23. Prephenate dehydratase, EC 4.2.1.91
   H+ + Prephenate => CO2 + H2O + Phenylpyruvate  (cytosol)
   Genes: WP_092222387.1 or WP_092223448.1

Subsystem: Tyrosine, Tryptophan, and Phenylalanine Metabolism